SLC25A37: predicted functional interactions
Reactome functional interaction network. Organism: Homo sapiens.

SLC25A37 has a predicted functional interaction (classifier score) with SLC25A28 (0.98).